MapMan bin: Protein translocation > chloroplast > thylakoid membrane SRP insertion system > membrane insertase (ALB3/ALB4)
Species: Tripterygium wilfordii
Database: MapMan bin assignment (PLAZA 5.0)
Identifier: 23.1.7.5
Parent bin: Protein translocation > chloroplast > thylakoid membrane SRP insertion system

Genes assigned to this bin (4):
- TWI18G1100
- TWI36G0535
- TWI75G0749
- TWI79G0476
